Hydrogen sulfide biosynthesis in Malaciobacter pacificus

Class: Sulfur metabolism. Proteins placed by automatic annotation (unreviewed entries).

Sub-pathway: sulfite from sulfate
Step 1 of 3: sulfate adenylyltransferase (EC 2.7.7.4). Genes: cysD (APAC_2596, A0A5C2H9L6), cysN (APAC_2597, A0A5C2HBP0)
  sulfate + ATP + H(+) = adenosine 5'-phosphosulfate + diphosphate [RHEA:18133]
